MapMan bin: RNA processing > mRNA silencing > transacting siRNA pathway > DRB4-DRB7.1 dsRNA-binding regulator complex > component DRB4
Species: Cenchrus purpureus
Database: MapMan bin assignment (PLAZA 5.0)
Identifier: 16.9.1.4.1
Parent bin: RNA processing > mRNA silencing > transacting siRNA pathway > DRB4-DRB7.1 dsRNA-binding regulator complex

Genes assigned to this bin (2):
- GWHGAORA044975
- GWHGAORA031433
